Glycerophospholipid metabolism in Pedobacter frigoris

Class: Membrane lipid metabolism. Proteins placed by automatic annotation (unreviewed entries).

Member: glycerol-3-phosphate dehydrogenase [NAD(P)(+)] (EC 1.1.1.94); glycerol-3-phosphate dehydrogenase (NAD(+)) (EC 1.1.1.8). Genes: gpsA (FA047_08090, A0A4U1CKM4)
  sn-glycerol 3-phosphate + NAD(+) = dihydroxyacetone phosphate + NADH + H(+) [RHEA:11092]
  sn-glycerol 3-phosphate + NADP(+) = dihydroxyacetone phosphate + NADPH + H(+) [RHEA:11096]
